Organism: Brachypodium distachyon
Source: MapMan bin assignment (PLAZA 5.0)

Regulatory protein (2):
- LOC100832736 (probable glycosyltransferase STELLO1)
- LOC100834910 (probable glycosyltransferase STELLO2)

MapMan bin: Cell wall organisation > cellulose > cellulose synthase complex (CSC) > CSC assembly
Identifier: 21.1.1.2
Parent bin: Cell wall organisation > cellulose > cellulose synthase complex (CSC)
Child terms with annotated genes: Cell wall organisation > cellulose > cellulose synthase complex (CSC) > CSC assembly > regulatory protein (STELLO) (2)
